One subsystem of 2817476.3 (emmamglass/ProbioticsAndWomensHealth), a genome-scale metabolic model of Bacillus sanguinis: 6 reactions and 10 genes.
The model file names no subsystems; reactions are grouped by the subsystem or pathway that their identifiers have in BiGG, VMH, KEGG or MetaCyc, so a group may be only a fragment of its pathway.
Identifiers like sld:T261_0279 are KEGG genes, often of other species, which seem to stand in for this genome's matching genes.

1. 2,5-dioxopentanoate:NADP+ 5-oxidoreductase, EC 1.2.1.26, 1.2.1.3
   2,5-Dioxopentanoate + H2O + NADP <=> NADPH + 2-Oxoglutarate + 2 H+  (cytosol)
   Genes: sld:T261_0279 or btk:BT9727_1176 or bty:Btoyo_0767 or ban:BA_2831

2. D-Altronate:NAD+ 3-oxidoreductase, EC 1.1.1.58
   D-Altronate + NAD <=> D-Tagaturonate + NADH + H+  (cytosol)
   Genes: sbu:SpiBuddy_3010

3. Xylulokinase, EC 2.7.1.17
   D-Lyxulose + ATP <=> ADP + H+ + D-Xylulose5-phosphate  (cytosol)
   Genes: cew:EKH84_03045

4. GALU, EC 2.7.7.9
   UTP + Glucose-1-phosphate <=> PPi + UDP-glucose  (cytosol)
   Genes: bcef:BcrFT9_03927 or bty:Btoyo_2478

5. D-Xylonolactone lactonohydrolase, EC 3.1.1.68
   D-Xylonolactone + H2O <=> D-Xylonate + H+  (cytosol)
   Genes: rgu:A4W93_11075

6. Ribulose Phosphate 3 Epimerase, EC 5.-.-.-, 5.1.3.1, 5.1.3.22
   L-ribulose-5-phosphate <=> L-Xylulose 5-phosphate  (cytosol)
   Genes: btc:CT43_CH2054

Genes: sld:T261_0279, btk:BT9727_1176, bty:Btoyo_0767, ban:BA_2831, sbu:SpiBuddy_3010, cew:EKH84_03045, bcef:BcrFT9_03927, bty:Btoyo_2478, rgu:A4W93_11075, btc:CT43_CH2054

Subsystem: Pentose and glucuronate interconversions